A KEGG organism pathway
Organism: Luteimonas yindakuii (Prokaryotes > Bacteria > other Gammaproteobacteria > Luteimonas)
The steps and any description are KEGG's general ones. This genome's genes are matched to them by orthology.

## Reactions
* D-Glucose 1-phosphate => dTDP-glucose. dTTP + D-Glucose 1-phosphate <=> Diphosphate + dTDP-glucose (R02328, EC 2.7.7.24). Catalysed by glucose-1-phosphate thymidylyltransferase: rfbA (E5843_03600).
* dTDP-glucose => dTDP-4-oxo-6-deoxy-D-glucose. dTDP-glucose <=> dTDP-4-oxo-6-deoxy-D-glucose + H2O (R06513, EC 4.2.1.46). Catalysed by dTDP-glucose 4,6-dehydratase: rfbB (E5843_03595).

This pathway is Acarbose and validamycin biosynthesis - Luteimonas yindakuii.
KEGG pathway lus00525
Class: Metabolism > Biosynthesis of other secondary metabolites
